Nutrient uptake > metal homeostasis > iron > long-distance iron transport > ferric cation chelator protein (FPN)
Lonicera japonica, MapMan bin assignment (PLAZA 5.0)

Identifier: 25.4.2.5.2
Parent bin: Nutrient uptake > metal homeostasis > iron > long-distance iron transport

Genes assigned to this bin (1):
- Lj3C944T3
